Protein modification > glycosylation > N-linked glycosylation > oligosaccharyl transferase (OST) complex > component DGL1
Fragaria vesca, MapMan bin assignment (PLAZA 5.0)

Identifier: 18.1.1.5.5
Parent bin: Protein modification > glycosylation > N-linked glycosylation > oligosaccharyl transferase (OST) complex

Genes assigned to this bin (1):
- FvH4_2g08200
